Coenzyme A biosynthesis in Nocardioides jishulii

Class: Cofactor biosynthesis. Proteins placed by automatic annotation (unreviewed entries).

Sub-pathway: CoA from (R)-pantothenate
Step 1 of 5: pantothenate kinase (EC 2.7.1.33). Genes: coaX (FC770_04430, A0A4U2YSD9), coaA (FC770_06355, A0A4U2YUI5)
  (R)-pantothenate + ATP = (R)-4'-phosphopantothenate + ADP + H(+) [RHEA:16373]
Step 3 of 5: phosphopantothenoylcysteine decarboxylase (EC 4.1.1.36); phosphopantothenate--cysteine ligase (CTP) (EC 6.3.2.5). Genes: coaBC (FC770_13640, A0A4U2YL89)
  N-[(R)-4-phosphopantothenoyl]-L-cysteine + H(+) = (R)-4'-phosphopantetheine + CO2 [RHEA:16793]
  (R)-4'-phosphopantothenate + L-cysteine + CTP = N-[(R)-4-phosphopantothenoyl]-L-cysteine + CMP + diphosphate + H(+) [RHEA:19397]
Step 4 of 5: pantetheine-phosphate adenylyltransferase (EC 2.7.7.3). Genes: coaD (FC770_12085, A0A4U2YK15)
  (R)-4'-phosphopantetheine + ATP + H(+) = 3'-dephospho-CoA + diphosphate [RHEA:19801]
Step 5 of 5: dephospho-CoA kinase (EC 2.7.1.24). Genes: coaE (FC770_13225, A0A4U2YLV7)
  3'-dephospho-CoA + ATP = ADP + CoA + H(+) [RHEA:18245]
